A KEGG organism pathway
Organism: Aspergillus chevalieri (Eukaryotes > Fungi > Ascomycetes > Eurotiomycetes)
Projected from a reference pathway through KEGG orthologs, so not all of it need apply to this organism.
Only part of this genome's gene assignments is listed here.

Reactions
* OPC8-CoA => trans-2-Enoyl-OPC8-CoA. OPC8-CoA + FAD <=> trans-2-Enoyl-OPC8-CoA + FADH2 (R07888, EC 1.3.3.6). Catalysed by acyl-CoA oxidase: POX1 (ACHE_61028A).
* 3-Oxo-OPC8-CoA => OPC6-CoA. OPC6-CoA + Acetyl-CoA <=> CoA + 3-Oxo-OPC8-CoA (R07891, EC 2.3.1.16). Catalysed by acetyl-CoA acyltransferase 1: POT1 (ACHE_10825A), ACHE_11585A, ACHE_40217A.
* OPC6-CoA => trans-2-Enoyl-OPC6-CoA. OPC6-CoA + FAD <=> trans-2-Enoyl-OPC6-CoA + FADH2 (R07892, EC 1.3.3.6). Catalysed by acyl-CoA oxidase: POX1.
* 3-Oxo-OPC6-CoA => OPC4-CoA. OPC4-CoA + Acetyl-CoA <=> CoA + 3-Oxo-OPC6-CoA (R07895, EC 2.3.1.16). Catalysed by acetyl-CoA acyltransferase 1: POT1, ACHE_11585A, ACHE_40217A.
* OPC4-CoA => trans-2-Enoyl-OPC4-CoA. OPC4-CoA + FAD <=> trans-2-Enoyl-OPC4-CoA + FADH2 (R07896, EC 1.3.3.6). Catalysed by acyl-CoA oxidase: POX1.
* 3-Oxo-OPC4-CoA => (+)-7-Isojasmonic acid CoA. (+)-7-Isojasmonic acid CoA + Acetyl-CoA <=> CoA + 3-Oxo-OPC4-CoA (R07899, EC 2.3.1.16). Catalysed by acetyl-CoA acyltransferase 1: POT1, ACHE_11585A, ACHE_40217A.
* Phosphatidylcholine => (9Z,12Z,15Z)-Octadecatrienoic acid. Phosphatidylcholine + H2O <=> 1-Acyl-sn-glycero-3-phosphocholine + (9Z,12Z,15Z)-Octadecatrienoic acid (R07859, EC 3.1.1.4). Catalysed by cytosolic phospholipase A2: ACHE_40672A.

Name of this pathway: alpha-Linolenic acid metabolism - Aspergillus chevalieri
KEGG pathway ache00592
Class: Metabolism > Lipid metabolism
